Acetyl-CoA biosynthesis in Epicoccum nigrum

Class: Metabolic intermediate biosynthesis. Proteins placed by automatic annotation (unreviewed entries).

Sub-pathway: acetyl-CoA from acetate
Step 1 of 2: acetate kinase (EC 2.7.2.1). Genes: B5807_07822 (A0A1Y2LXG4)
  acetate + ATP = acetyl phosphate + ADP [RHEA:11352]
